EMBL GEMs Desulfosporosinus meridiei DSM 13257: Wood Ljungadhl Pathway
Organism: Desulfosporosinus meridiei DSM 13257
4 reactions and 11 genes.
The model file names no subsystems; reactions are grouped by the subsystem or pathway that their identifiers have in BiGG, VMH, KEGG or MetaCyc, so a group may be only a fragment of its pathway.

1. Carbon monoxide dehydrogenase / acetyl-CoA synthase 2 (CODH4)
   H2O + Carbon monoxide + Ferredoxin (oxidized form 4:2) -> CO2 + 2 H+ + Ferredoxin (reduced form 4:2)  (cytosol)
   Genes: WP_014904234.1

2. CODH/Acetyl-CoA synthase (Wood-Ljundahl) (CODH_ACS)
   CO2 + CoA + H+ + Ferredoxin (reduced form 4:2) + Methylcorrinoid iron sulfur protein -> Acetyl-CoA + H2O + Ferredoxin (oxidized form 4:2) + Corrinoid Iron sulfur protein  (cytosol)
   Genes: WP_014902672.1 and WP_014903361.1 and WP_014903362.1 and WP_014903363.1 and WP_014903364.1 and WP_014903365.1 and WP_014903997.1 and WP_014904448.1

3. Methyltetrahydrofolate:corrinoid/iron-sulfur protein methyltransferase (MeTr) (METR)
   5-Methyltetrahydrofolate + Corrinoid Iron sulfur protein <-> 5,6,7,8-Tetrahydrofolate + Methylcorrinoid iron sulfur protein  (cytosol)
   Genes: WP_014903360.1

4. Formate Dehydrogenase(Ferredoxin dependent) (FDH7)
   CO2 + H+ + Ferredoxin (reduced form 4:2) -> Formate + Ferredoxin (oxidized form 4:2)  (cytosol)
   Genes: WP_014901665.1